A KEGG organism pathway
Organism: Anaerohalosphaera lusitana (Prokaryotes > Bacteria > Planctomycetota > Anaerohalosphaera)
Projected from a reference pathway through KEGG orthologs, so not all of it need apply to this organism.

[Reactions]
Daidzin => Daidzein. Daidzin + H2O <=> Daidzein + beta-D-Glucose (R13051, EC 3.2.1.21). Catalysed by beta-glucosidase: bglX_1 (STSP2_01792), bglX_2 (STSP2_02377).
Genistin => Genistein. Genistin + H2O <=> Genistein + beta-D-Glucose (R13052, EC 3.2.1.21). Catalysed by beta-glucosidase: bglX_1, bglX_2.
Rutin => Isoquercitrin. Rutin + H2O <=> Isoquercitrin + beta-L-Rhamnose (R13063, EC 3.2.1.40). Catalysed by alpha-L-rhamnosidase: STSP2_00594, STSP2_01245, STSP2_01258, STSP2_02750.
Isoquercitrin => Quercetin. Isoquercitrin + H2O <=> Quercetin + beta-D-Glucose (R13065, EC 3.2.1.21). Catalysed by beta-glucosidase: bglX_1, bglX_2.
Naringin => Naringenin 7-O-beta-D-glucoside. Naringin + H2O <=> Naringenin 7-O-beta-D-glucoside + beta-L-Rhamnose (R13064, EC 3.2.1.40). Catalysed by alpha-L-rhamnosidase: STSP2_00594, STSP2_01245, STSP2_01258, STSP2_02750.
Naringenin 7-O-beta-D-glucoside => Naringenin. Naringenin 7-O-beta-D-glucoside + H2O <=> Naringenin + beta-D-Glucose (R13081, EC 3.2.1.21). Catalysed by beta-glucosidase: bglX_1, bglX_2.

The pathway described above: Degradation of flavonoids - Anaerohalosphaera lusitana
KEGG pathway alus00946
Class: Metabolism > Biosynthesis of other secondary metabolites
